Pathway: Autophagy - other - Lagenorhynchus albirostris (white-beaked dolphin)
KEGG pathway lalb04136
Organism: Lagenorhynchus albirostris (white-beaked dolphin) (Eukaryotes > Animals > Mammals > Artiodactyla)
Genes are placed on KEGG's reference pathway by orthology. The organism may not use every step.
Class: Cellular Processes > Transport and catabolism

## Interactions and regulation (reference wiring, genes placed by orthology)
  Key: -> activation, -| inhibition, => induced expression, =| repressed expression, --- binding, -+- dissociation, ..> indirect effect, -/- lost interaction, ... state change.
  RPTOR --- MTOR
  MTOR --- MLST8
  the complex of RPTOR + MTOR + MLST8 -| the complex of ULK2 + ATG13 + ATG101 (phosphorylation)
  the complex of RPTOR + MTOR + MLST8 -> IGBP1
  IGBP1 -> PPP2CB/PPP2CA
  PPP2CB/PPP2CA -| the complex of ULK2 + ATG13 + ATG101 (dephosphorylation)
  ULK2 -> ATG13
  ATG13 --- ATG101
  PIK3C3 -> 1-Phosphatidyl-D-myo-inositol (phosphorylation)
  ATG16L1 --- ATG5
  the complex of ATG16L1 + ATG5 -> GABARAPL2/GABARAP/GABARAPL1 (indirect effect)
  the complex of ATG16L1 + ATG5 -> ATG3
  ATG3 -> GABARAPL2/GABARAP/GABARAPL1
  ATG4A group (ATG4A, ATG4C, ATG4D, ATG4B) -> GABARAPL2/GABARAP/GABARAPL1
  ATG4A group -| the complex of GABARAPL2/GABARAP/GABARAPL1 + Phosphatidylethanolamine
  ATG7 -> GABARAPL2/GABARAP/GABARAPL1

## Genes
  PIK3C3 (132532155): phosphatidylinositol 3-kinase [K00914; EC 2.7.1.137]
  PPP2CB (132512585): (RefSeq) serine/threonine-protein phosphatase 2A catalytic subunit beta isoform isoform X1 [K04382; EC 3.1.3.16]
  PPP2CA (132517065): (RefSeq) serine/threonine-protein phosphatase 2A catalytic subunit alpha isoform [K04382; EC 3.1.3.16]
  MTOR (132515236): serine/threonine-protein kinase mTOR [K07203; EC 2.7.11.1]
  RPTOR (132510842): regulatory associated protein of mTOR [K07204]
  MLST8 (132506443): target of rapamycin complex subunit LST8 [K08266]
  ULK2 (132510847): serine/threonine-protein kinase ULK2 [K08269; EC 2.7.11.1]
  ATG13 (132525822): autophagy-related protein 13 [K08331]
  PIK3R4 (132520948): phosphoinositide-3-kinase, regulatory subunit 4 [K08333; EC 2.7.11.1]
  BECN1 (132512038): beclin [K08334]
  BECN2 (132515719): beclin [K08334]
  ATG7 (132526787): ubiquitin-like modifier-activating enzyme ATG7 [K08337]
  ATG5 (132530684): autophagy-related protein 5 [K08339]
  GABARAPL2 (132510216): GABA(A) receptor-associated protein [K08341]
  GABARAP (132511607): GABA(A) receptor-associated protein [K08341]
  GABARAPL1 (132529868): GABA(A) receptor-associated protein [K08341]
  ATG4A (132513478): cysteine protease ATG4 [K08342; EC 3.4.22.-]
  ATG4C (132516152): cysteine protease ATG4 [K08342; EC 3.4.22.-]
  ATG4D (132517628): cysteine protease ATG4 [K08342; EC 3.4.22.-]
  ATG4B (132521948): cysteine protease ATG4 [K08342; EC 3.4.22.-]
  ATG3 (132521212): ubiquitin-like-conjugating enzyme ATG3 [K08343]
  IGBP1 (132513459): (RefSeq) immunoglobulin-binding protein 1 [K17606]
  ATG10 (132516931): ubiquitin-like-conjugating enzyme ATG10 [K17888]
  ATG16L1 (132522003): autophagy-related protein 16-1 [K17890]
  ATG2A (132525667): autophagy-related protein 2 [K17906]
  ATG2B (132528252): autophagy-related protein 2 [K17906]
  ATG9A (132522084): autophagy-related protein 9 [K17907]
  ATG9B (132524949): autophagy-related protein 9 [K17907]
  WIPI2 (132506118): autophagy-related protein 18 [K17908]
  WIPI1 (132511075): autophagy-related protein 18 [K17908]
  ATG101 (132529535): autophagy-related protein 101 [K19730]
